Protein homeostasis > proteolysis > protease inhibitor activities > Serpin protease inhibitor
Trifolium pratense, MapMan bin assignment (PLAZA 5.0)

Identifier: 19.4.6.1
Parent bin: Protein homeostasis > proteolysis > protease inhibitor activities

Genes assigned to this bin (16):
TPR.G11220, TPR.G11225, TPR.G11229, TPR.G16453, TPR.G17953, TPR.G26030, TPR.G26034, TPR.G26036, TPR.G26050, TPR.G26055, TPR.G26059, TPR.G26061, TPR.G26066, TPR.G29120, TPR.G35870, TPR.G7488
